PlantSEED subsystem: Tyrosine and phenylalanine metabolism

Organism: Brachypodium distachyon. PlantSEED functional roles with their genes and reactions; genes were assigned by protein similarity to curated Arabidopsis enzymes.

Aspartate aminotransferase (EC 2.6.1.1)
  genes: Bradi2g50500.1, Bradi3g09050.3, Bradi1g38280.1, Bradi3g54200.1, Bradi2g56330.1, Bradi2g24300.2
  2-Oxoglutarate + L-Tyrosine <=> L-Glutamate + p-hydroxyphenylpyruvate
  2-Oxoglutarate + L-Phenylalanine <=> L-Glutamate + Phenylpyruvate
  2-Oxoglutarate + L-Aspartate <=> L-Glutamate + Oxaloacetate
Histidinol-phosphate aminotransferase (EC 2.6.1.9)
  genes: Bradi3g52980.1
  2-Oxoglutarate + L-histidinol-phosphate <=> L-Glutamate + imidazole acetol-phosphate
  2-Oxoglutarate + L-Tyrosine <=> L-Glutamate + p-hydroxyphenylpyruvate
Glutamate--prephenate aminotransferase (EC 2.6.1.79)
  genes: Bradi2g56330.1, Bradi2g24300.2
  2-Oxoglutarate + Pretyrosine <=> L-Glutamate + Prephenate
Prephenate dehydratase (EC 4.2.1.51)
  genes: Bradi5g09020.1, Bradi4g38380.1, Bradi5g09030.1, Bradi1g16517.1, Bradi1g65800.3
  H+ + Prephenate => H2O + CO2 + Phenylpyruvate
Tyrosine aminotransferase (EC 2.6.1.5)
  genes: Bradi1g41740.1, Bradi4g16430.1, Bradi4g16440.1, Bradi3g11430.1, Bradi4g11580.1
  2-Oxoglutarate + L-Tyrosine <=> L-Glutamate + p-hydroxyphenylpyruvate
Arogenate dehydratase (EC 4.2.1.91)
  genes: Bradi5g09020.1, Bradi4g38380.1, Bradi5g09030.1, Bradi1g16517.1, Bradi1g65800.3
  H+ + Pretyrosine => H2O + CO2 + L-Phenylalanine
Arogenate dehydrogenase (EC 1.3.1.78)
  genes: Bradi1g39160.1, Bradi1g34807.1
  NADP + Pretyrosine => NADPH + CO2 + L-Tyrosine
Chorismate mutase III (EC 5.4.99.5)
  genes: Bradi3g06050.1, Bradi3g36880.1, Bradi2g50800.1
  Chorismate => Prephenate

Class: Amino acids

MetaCyc pathways covered: L-tyrosine biosynthesis II; L-phenylalanine biosynthesis II; L-tyrosine biosynthesis I